# RNA processing > organelle machinery > RNA modification > C-to-U RNA editing > PPR-type RNA editing factor activities > RNA editing factor (SLO2)

Organism: Allium sativum
Source: MapMan bin assignment (PLAZA 5.0)

Genes assigned to this bin (1):
- Asa4G05561

Identifier: 16.11.3.3.4.2
Parent bin: RNA processing > organelle machinery > RNA modification > C-to-U RNA editing > PPR-type RNA editing factor activities
